One subsystem of AGORA2 Bifidobacterium stercoris ERR1204054, a genome-scale metabolic model of Bifidobacterium stercoris ERR1204054, version 2.01: 19 reactions and 17 genes.

1. Deoxyribokinase, EC 2.7.1.15
   ATP + 2-deoxy-D-ribose → 2-deoxy-D-ribose 5-phosphate(2-) + ADP + H+  (cytosol)
   Genes: ERR1204054.contigs.RAST.CDS.1473 or ERR1204054.contigs.RAST.CDS.354
   Rhea 30874; KEGG R02750; MetaNetX MNXR97781

2. Sedoheptulose 1,7-bisphosphate D-glyceraldehyde-3-phosphate-lyase, EC 4.1.2.13
   Sedoheptulose 1,7-bisphosphate ⇌ Dihydroxyacetone phosphate + D-Erythrose 4-phosphate  (cytosol)
   Genes: ERR1204054.contigs.RAST.CDS.912
   MetaNetX MNXR2186

3. Transaldolase, EC 2.2.1.2
   Glyceraldehyde 3-phosphate + Sedoheptulose 7-phosphate ⇌ D-Erythrose 4-phosphate + D-Fructose 6-phosphate  (cytosol)
   Genes: ERR1204054.contigs.RAST.CDS.1421
   KEGG R01827; MetaNetX MNXR104715

4. Transketolase, EC 2.2.1.1
   D-Erythrose 4-phosphate + D-xylulose 5-phosphate(2-) ⇌ D-Fructose 6-phosphate + Glyceraldehyde 3-phosphate  (cytosol)
   Genes: ERR1204054.contigs.RAST.CDS.1420
   KEGG R01830; MetaNetX MNXR104869

5. Transketolase, EC 2.2.1.1
   alpha-D-Ribose 5-phosphate + D-xylulose 5-phosphate(2-) ⇌ Glyceraldehyde 3-phosphate + Sedoheptulose 7-phosphate  (cytosol)
   Genes: ERR1204054.contigs.RAST.CDS.1420
   MetaNetX MNXR104868

6. beta-D-Glucose-6-phosphateNADP+ 1-oxoreductase, EC 1.1.1.49
   beta-D-glucose 6-phosphate + NADP+ ⇌ 6-phospho-D-glucono-1,5-lactone + H+ + NADPH  (cytosol)
   Genes: ERR1204054.contigs.RAST.CDS.1207
   MetaNetX MNXR2456

7. Glucose 6-Phosphate Dehydrogenase, EC 1.1.1.363, 1.1.1.49
   D-Glucose 6-phosphate + NADP+ ⇌ 6-phospho-D-glucono-1,5-lactone + H+ + NADPH  (cytosol)
   Genes: ERR1204054.contigs.RAST.CDS.1207
   Rhea 15844; KEGG R00835; MetaNetX MNXR99907

8. 6-Phosphogluconolactonase, EC 3.1.1.31
   6-phospho-D-glucono-1,5-lactone + H2O → 6-Phospho-D-gluconate + H+  (cytosol)
   Genes: ERR1204054.contigs.RAST.CDS.1205
   Rhea 12559; KEGG R02035; MetaNetX MNXR102539

9. Phosphogluconate Dehydrogenase, EC 1.1.1.351, 1.1.1.44
   6-Phospho-D-gluconate + NADP+ → CO2 + NADPH + D-ribulose 5-phosphate(2-)  (cytosol)
   Genes: ERR1204054.contigs.RAST.CDS.1082 or ERR1204054.contigs.RAST.CDS.1204
   Rhea 10119; KEGG R01528; MetaNetX MNXR100389

10. Ribulose 5-Phosphate 3-Epimerase, EC 5.1.3.1
   D-ribulose 5-phosphate(2-) ⇌ D-xylulose 5-phosphate(2-)  (cytosol)
   Genes: ERR1204054.contigs.RAST.CDS.1380
   KEGG R01529; MetaNetX MNXR104083

11. D-Xylulose 5-phosphate D-glyceraldehyde-3-phosphate-lyase, EC 4.1.2.22
   phosphate + D-xylulose 5-phosphate(2-) → Acetyl phosphate + Glyceraldehyde 3-phosphate + H2O  (cytosol)
   Genes: ERR1204054.contigs.RAST.CDS.1267
   MetaNetX MNXR79509

12. Ribose-5-Phosphate Isomerase, EC 5.3.1.6
   alpha-D-Ribose 5-phosphate ⇌ D-ribulose 5-phosphate(2-)  (cytosol)
   Genes: ERR1204054.contigs.RAST.CDS.534
   MetaNetX MNXR104084

13. phosphogluconate dehydrogenase, NAD-dependent
   6-Phospho-D-gluconate + NAD+ → CO2 + NADH + D-ribulose 5-phosphate(2-)  (cytosol)
   Genes: ERR1204054.contigs.RAST.CDS.1204 or ERR1204054.contigs.RAST.CDS.1082
   MetaNetX MNXR22552

14. gluconokinase, EC 2.7.1.12
   ATP + D-gluconate → 6-Phospho-D-gluconate + ADP + H+  (cytosol)
   Genes: ERR1204054.contigs.RAST.CDS.1084
   Rhea 19436; KEGG R01737; MetaNetX MNXR100390

15. Ribokinase, EC 2.7.1.15
   ATP + D-ribose → ADP + H+ + alpha-D-Ribose 5-phosphate  (cytosol)
   Genes: ERR1204054.contigs.RAST.CDS.354 or ERR1204054.contigs.RAST.CDS.1473
   MetaNetX MNXR103431

16. Phosphoribosylpyrophosphate Synthetase, EC 2.7.6.1
   ATP + alpha-D-Ribose 5-phosphate ⇌ AMP + H+ + 5-Phospho-alpha-D-ribose 1-diphosphate  (cytosol)
   Genes: ERR1204054.contigs.RAST.CDS.355 or ERR1204054.contigs.RAST.CDS.1496
   MetaNetX MNXR103215

17. D-Ribulokinase, EC 2.7.1.47
   ATP + D-ribulose → ADP + H+ + D-ribulose 5-phosphate(2-)  (cytosol)
   Genes: ERR1204054.contigs.RAST.CDS.445

18. L-ribulokinase (L-ribulose), EC 2.7.1.16
   ATP + L-Ribulose → ADP + H+ + L-Ribulose 5-phosphate  (cytosol)
   Genes: ERR1204054.contigs.RAST.CDS.445
   MetaNetX MNXR5448

19. Xylulokinase, EC 2.7.1.17
   ATP + D-xylulose → ADP + H+ + D-xylulose 5-phosphate(2-)  (cytosol)
   Genes: ERR1204054.contigs.RAST.CDS.608
   KEGG R01639; MetaNetX MNXR105255

Genes: ERR1204054.contigs.RAST.CDS.1473, ERR1204054.contigs.RAST.CDS.354, ERR1204054.contigs.RAST.CDS.912, ERR1204054.contigs.RAST.CDS.1207, ERR1204054.contigs.RAST.CDS.1082, ERR1204054.contigs.RAST.CDS.1204, ERR1204054.contigs.RAST.CDS.1084, ERR1204054.contigs.RAST.CDS.1205, ERR1204054.contigs.RAST.CDS.355, ERR1204054.contigs.RAST.CDS.1496, ERR1204054.contigs.RAST.CDS.445, ERR1204054.contigs.RAST.CDS.1380, ERR1204054.contigs.RAST.CDS.534, ERR1204054.contigs.RAST.CDS.1421, ERR1204054.contigs.RAST.CDS.1420, ERR1204054.contigs.RAST.CDS.1267, ERR1204054.contigs.RAST.CDS.608

Subsystem: Pentose phosphate pathway